Arginine biosynthesis - Rothia mucilaginosa
KEGG pathway rmu00220
Organism: Rothia mucilaginosa (Prokaryotes > Bacteria > Actinomycetota > Rothia)
Projected from a reference pathway through KEGG orthologs, so not all of it need apply to this organism.
Class: Metabolism > Amino acid metabolism

Reactions
  N-Acetyl-L-citrulline => L-Citrulline. N-Acetyl-L-citrulline + H2O <=> Acetate + L-Citrulline (R09107, EC 3.5.1.16). Catalysed by acetylornithine deacetylase: RMDY18_00440.
  Ammonia => L-Glutamine. ATP + L-Glutamate + Ammonia <=> ADP + Orthophosphate + L-Glutamine (R00253, EC 6.3.1.2). Catalysed by glutamine synthetase: RMDY18_07210, RMDY18_13210.
  L-Glutamine => Carbamoyl phosphate. 2 ATP + L-Glutamine + HCO3- + H2O <=> 2 ADP + Orthophosphate + L-Glutamate + Carbamoyl phosphate (R00575, EC 6.3.5.5). Catalysed by carbamoyl-phosphate synthase large subunit: RMDY18_09940; carbamoyl-phosphate synthase small subunit: RMDY18_09930.
  N-Acetylornithine => L-Ornithine. N-Acetylornithine + H2O <=> Acetate + L-Ornithine (R00669, EC 3.5.1.16). Catalysed by acetylornithine deacetylase: RMDY18_00440.
  L-Glutamate <=> Ammonia. L-Glutamate + NAD+ + H2O <=> 2-Oxoglutarate + Ammonia + NADH + H+ (R00243, EC 1.4.1.2). Catalysed by glutamate dehydrogenase: RMDY18_00540.
  L-Glutamine => Ammonia. L-Glutamine + H2O <=> L-Glutamate + Ammonia (R00256, EC 3.5.1.2, 6.3.5.5). Catalysed by glutaminase: RMDY18_09070; carbamoyl-phosphate synthase large subunit: RMDY18_09940; carbamoyl-phosphate synthase small subunit: RMDY18_09930; phosphoribosylformylglycinamidine synthase subunit PurQ / glutaminase: RMDY18_17770.
  2-Oxoglutarate => L-Glutamate. L-Alanine + 2-Oxoglutarate <=> Pyruvate + L-Glutamate (R00258, EC 2.6.1.2). Catalysed by alanine-synthesizing transaminase: RMDY18_05620.
  2-Oxoglutarate => L-Glutamate. L-Aspartate + 2-Oxoglutarate <=> Oxaloacetate + L-Glutamate (R00355, EC 2.6.1.1). Catalysed by aspartate aminotransferase: RMDY18_04250.
